FMN biosynthesis in Salinicoccus cyprini

Class: Cofactor biosynthesis. Proteins placed by automatic annotation (unreviewed entries).

Sub-pathway: FMN from riboflavin (ATP route)
Step 1 of 1: riboflavin kinase (EC 2.7.1.26); FAD synthase (EC 2.7.7.2). Genes: FO441_02715 (A0A558AY87)
  riboflavin + ATP = FMN + ADP + H(+) [RHEA:14357]
  FMN + ATP + H(+) = FAD + diphosphate [RHEA:17237]
